EMBL GEMs Nocardioides terrae CGMCC 1 7056: Reactions with no subsystem
Organism: Nocardioides terrae CGMCC 1 7056
20 reactions and 9 genes.

1. Alcohol dehydrogenase (propanol) (ALCD3), EC 1.1.1.202
   Nicotinamide adenine dinucleotide + 1-Propanol ⇌ H+ + Nicotinamide adenine dinucleotide - reduced + Propanal  (cytosol)
   Genes: WP_091120597.1

2. 3 hydroxyacyl CoA dehydratase  3 hydroxydodecanoyl CoA (ECOAH5_2)
   (S)-3-Hydroxydodecanoyl-CoA ⇌ H2O + Trans Dodec 2 enoyl CoA  (cytosol)
   Genes: WP_091118986.1

3. 2-hydroxyhepta-2,4-diene-1,7-dioate isomerase (HHDDI_1)
   2-Hydroxyhepta-2-4-dienedioate ⇌ 2-Oxohept-3-ene-1,7-dioate  (cytosol)

4. Acetohydroxy acid isomeroreductase (KARA1i), EC 1.1.1.86
   (S)-2-Acetolactate + H+ + Nicotinamide adenine dinucleotide phosphate - reduced → (R)-2,3-Dihydroxy-3-methylbutanoate + Nicotinamide adenine dinucleotide phosphate  (cytosol)
   Genes: WP_091123054.1

5. 3-ketoacyl-CoA thiolase (KAT2), EC 2.3.1.9
   3-Oxohexanoyl-CoA + Coenzyme A → Acetyl-CoA + Butanoyl-CoA  (cytosol)
   Genes: WP_091120915.1

6. Hydroxymethylglutaryl CoA synthase (ir) (HMGCOASi), EC 2.3.3.10
   Acetoacetyl-CoA + Acetyl-CoA + H2O → Coenzyme A + H+ + Hydroxymethylglutaryl CoA  (cytosol)

7. 3-ketoacyl-CoA thiolase (KAT3), EC 2.3.1.9
   3-Oxooctanoyl-CoA + Coenzyme A → Acetyl-CoA + Hexanoyl-CoA (n-C6:0CoA)  (cytosol)
   Genes: WP_091120915.1

8. 3-ketoacyl-CoA thiolase (KAT4), EC 2.3.1.9
   3-Oxodecanoyl-CoA + Coenzyme A → Acetyl-CoA + Octanoyl-CoA (n-C8:0CoA)  (cytosol)
   Genes: WP_091120915.1

9. 3-ketoacyl-CoA thiolase (KAT5), EC 2.3.1.9
   3-Oxododecanoyl-CoA + Coenzyme A → Acetyl-CoA + Decanoyl-CoA (n-C10:0CoA)  (cytosol)
   Genes: WP_091120915.1

10. 3-ketoacyl-CoA thiolase (KAT6), EC 2.3.1.9
   3-Oxotetradecanoyl-CoA + Coenzyme A → Acetyl-CoA + Dodecanoyl-CoA (n-C12:0CoA)  (cytosol)
   Genes: WP_091120915.1

11. 3-ketoacyl-CoA thiolase (KAT7), EC 2.3.1.9
   3-Oxohexadecanoyl-CoA + Coenzyme A → Acetyl-CoA + Tetradecanoyl-CoA (n-C14:0CoA)  (cytosol)
   Genes: WP_091120915.1

12. OP4ENH3, EC 4.2.1.80
   H2O + 2-Oxopent-4-enoate → 4-Hydroxy-2-oxopentanoate  (cytosol)

13. Phosphoglycerate kinase (PGK_1)
   3-Phospho-D-glyceroyl phosphate + ADP ⇌ 3-Phospho-D-glycerate + ATP  (cytosol)
   Genes: WP_091123835.1

14. PPGKr, EC 3.1.3.9
   D-Glucose 6-phosphate + H2O → D-Glucose + Phosphate  (cytosol)
   Genes: WP_091126629.1

15. Phosphonate hydrogenase (periplasm) (PPTHpp)
   H2O + Phosphonate → H2 + Phosphate  (periplasm)
   Genes: WP_091123386.1

16. SCYSSL (SCYSSL_1)
   2 Reduced glutathione + S-Sulfo-L-cysteine ⇌ L-Cysteine + Oxidized glutathione + H+ + Sulfite  (cytosol)

17. Biomass reaction (Growth)
   0.000215957 10-Formyltetrahydrofolate + 0.497466 L-Alanine + 0.000215957 S-Adenosyl-L-methionine + 0.286451 L-Arginine + 0.233442 L-Asparagine + 0.233442 L-Aspartate + 52.4155 ATP + 0.00504062 Calcium + 0.00504062 Chloride + 0.000557809 Coenzyme A + 9.68419e-05 Co2+ + 0.129292 CTP + 0.000686609 Cu2+ + 0.0886878 L-Cysteine + 0.0253397 DATP + 0.0261638 DCTP + 0.0261638 DGTP + 0.0253397 DTTP + 0.000215957 Flavin adenine dinucleotide oxidized + 0.00650293 Fe2+ + 0.00756142 Fe3+ + 0.254849 L-Glutamine + 0.254849 L-Glutamate + 0.59329 Glycine + 0.208303 GTP + 47.0666 H2O + 0.0917461 L-Histidine + 0.281354 L-Isoleucine + 0.189029 Potassium + 0.436303 L-Leucine + 0.332324 L-Lysine + 0.148832 L-Methionine + 0.00840103 Magnesium + 0.000215957 5,10-Methylenetetrahydrofolate + 0.000669178 Mn2+ + 9.68419e-05 Menaquinol 8 + 0.00177318 Nicotinamide adenine dinucleotide + 0.000432883 Nicotinamide adenine dinucleotide phosphate + 0.179414 L-Phenylalanine + 0.214074 L-Proline + 0.000215957 Pyridoxal 5'-phosphate + 0.000215957 Riboflavin + 0.208977 L-Serine + 0.004201 Sulfate + 0.000215957 5,6,7,8-Tetrahydrofolate + 0.000215957 Thiamine diphosphate + 0.245675 L-Threonine + 0.0550478 L-Tryptophan + 0.133541 L-Tyrosine + 0.0968419 Undecaprenyl-diphospho-N-acetylmuramoyl-(N-acetylglucosamine)-L-ala-D-glu-meso-2,6-diaminopimeloyl-D-ala-D-ala + 0.139553 UTP + 0.409798 L-Valine + 0.000330231 Zinc → 52.2462 ADP + 52.2462 H+ + 52.242 Phosphate + 0.749462 Diphosphate  (cytosol)

18. Cystathionine g lyase (CYSTGL_1)
   H2O + L Cystathionine → 2-Oxobutanoate + L-Cysteine + Ammonium  (cytosol)
   Genes: WP_091124314.1

19. Cystathionine b lyase (CYSTL_1)
   H2O + L Cystathionine → L-Homocysteine + Ammonium + Pyruvate  (cytosol)
   Genes: WP_091123121.1

20. Cystathionine b synthase (CYSTS_2)
   L-Homocysteine + L-Serine → H2O + L Cystathionine  (cytosol)

Genes: WP_091120597.1, WP_091124314.1, WP_091123121.1, WP_091118986.1, WP_091123054.1, WP_091120915.1, WP_091123835.1, WP_091126629.1, WP_091123386.1